Terpenoid biosynthesis in Botryotinia narcissicola

Class: Secondary metabolite biosynthesis. Proteins placed by automatic annotation (unreviewed entries).

Member: 4-hydroxybenzoate polyprenyltransferase (EC 2.5.1.39). Genes: BOTNAR_0550g00050 (A0A4Z1HD53)
  an all-trans-polyprenyl diphosphate + 4-hydroxybenzoate = a 4-hydroxy-3-(all-trans-polyprenyl)benzoate + diphosphate [RHEA:44504]
